6-gingerol analog biosynthesis (engineered)

Organism: Zea mays NC350
Source: MaizeGDB_E2P2_NC350 E2P2 pathway table (computationally predicted pathway/genome database)

Identifier: PWY-6920
Pathway class: Secondary Metabolite Biosynthesis
References: PMID 20836112, 16890967, 20836122

Summary (from the reference record of this pathway):
Ginger (Zingiber officinale) and turmeric (Curcuma longa) both belong to the ginger family (Zingiberaceae). They accumulate bioactive compounds in their rhizomes, gingerols in ginger and curcuminoids in turmeric [PMID 16890967]. Gingerols such as 6-gingerol, 6-dehydrogingerdione and 6-shogaol are known to have enormous human health beneficial effects, most notably anticancer. Gingerol biosynthesis is thus a highly desired target for bioengineer. However, the biosynthesis pathway of gingerols in planta is not fully understood [PMID 20836122, 16890967]. Recently, a combinatory pathway was successfully constructed and expressed in E. coli [PMID 20836122]. The system was composed of: 1) A short chain fatty acid CoA ligase from rice that efficiently converted octanoate, supplied in the medium, to octanoyl-CoA. 2) A portion of the beta oxidation pathway from yeast that included Pox1p (acyl-CoA oxidase) and Fox2p (bifunctional with 2-enoyl-CoA hydratase and 3S-hydroxyacyl-CoA dehydrogenase activities). This beta oxidation system converted octanoyl-CoA to its corresponding 3-oxoacyl-CoA, 3-oxooctanoyl-CoA. The yeast enzymes were chosen because of the bi-functional enzyme encoded by Fox2p so that only two enzymes, instead of three, are needed in the overall conversion. 3-oxoacyl-CoA thiolase was not over-expressed in this system so that over-produced 3-oxooctanoyl-CoA was not further metabolized via the rest of beta oxidation pathway. 3) A 4-coumarate CoA ligase from Lithospermum erythrorhizon that converted p-coumarate to p-coumaroyl-CoA. 4) And finally, a curcuminoid synthase (CUS) from rice that can effectively condense p-coumaroyl-CoA with 3-oxooctanoyl-CoA to form p-coumaroylhexanoylmethane, an analog of 6-dehydrogingerdione and 6-gingerol. The physiological role of the rice CUS in rice plants is unclear. Rice does not produce gingerols nor curcuminoids. Although several CUS have been identified from the curcuminoid-producing plant Curcuma longa [PMID 19622354, 19258320], it is not clear whether they have the same enzyme activity as the rice CUS in forming gingerol analogs. Gingerol synthase has not yet been identified in ginger [PMID 16890967]. The highest yield of p-coumaroylhexanoylmethane in the E. coli expression system was 84 mg/L.

Reactions in order:
1. octanoate + ATP + coenzyme A => octanoyl-CoA + AMP + diphosphate (EC 6.2.1.3; R223-RXN)
   enzyme: long-chain-fatty-acid--CoA ligase, encoded by Zm00036ab085560, Zm00036ab096670, Zm00036ab121940, Zm00036ab156300, Zm00036ab160760, Zm00036ab160910, Zm00036ab162220, Zm00036ab201660, Zm00036ab202140, Zm00036ab206270, Zm00036ab207340, Zm00036ab376550, Zm00036ab387570, Zm00036ab416530, Zm00036ab420100, Zm00036ab424040, Zm00036ab429730, Zm00036ab446580
2. octanoyl-CoA + dioxygen => (2E)-oct-2-enoyl-CoA + hydrogen peroxide (EC 1.3.3.6; RXN-12669)
   enzyme: acyl-CoA oxidase, encoded by Zm00036ab017580, Zm00036ab085880, Zm00036ab126780, Zm00036ab152020, Zm00036ab172230, Zm00036ab175070, Zm00036ab266260, Zm00036ab290770, Zm00036ab387110, Zm00036ab390540, Zm00036ab435020
3. (2E)-oct-2-enoyl-CoA + H2O => (R)-3-hydroxyoctanoyl-CoA (EC 4.2.1.119; RXN-14276)
   enzyme: enoyl-CoA hydratase 2, encoded by Zm00036ab030970, Zm00036ab091710, Zm00036ab107330, Zm00036ab217080, Zm00036ab330930, Zm00036ab384360
4. (R)-3-hydroxyoctanoyl-CoA + NAD+ => 3-oxooctanoyl-CoA + NADH + H+ (EC 1.1.1; RXN-14275)
   no enzyme is linked to this step in the database
5. 4-coumarate + coenzyme A + ATP => (E)-4-coumaroyl-CoA + AMP + diphosphate (EC 6.2.1.12; 4-COUMARATE--COA-LIGASE-RXN)
   enzyme: 4-coumarate--CoA ligase, encoded by Zm00036ab002540, Zm00036ab004620, Zm00036ab041840, Zm00036ab183900, Zm00036ab193660, Zm00036ab239450, Zm00036ab307820, Zm00036ab389090, Zm00036ab399940, Zm00036ab414870
6. (E)-4-coumaroyl-CoA + 3-oxooctanoyl-CoA + H2O => 4-coumaroylhexanoylmethane + 2 coenzyme A + CO2 (EC 2.3.1.-; RXN-12668)
   no enzyme is linked to this step in the database

Genes (45): Zm00036ab085560, Zm00036ab096670, Zm00036ab121940, Zm00036ab156300, Zm00036ab160760, Zm00036ab160910, Zm00036ab162220, Zm00036ab201660, Zm00036ab202140, Zm00036ab206270, Zm00036ab207340, Zm00036ab376550, Zm00036ab387570, Zm00036ab416530, Zm00036ab420100, Zm00036ab424040, Zm00036ab429730, Zm00036ab446580, Zm00036ab017580, Zm00036ab085880, Zm00036ab126780, Zm00036ab152020, Zm00036ab172230, Zm00036ab175070, Zm00036ab266260, Zm00036ab290770, Zm00036ab387110, Zm00036ab390540, Zm00036ab435020, Zm00036ab030970, Zm00036ab091710, Zm00036ab107330, Zm00036ab217080, Zm00036ab330930, Zm00036ab384360, Zm00036ab002540, Zm00036ab004620, Zm00036ab041840, Zm00036ab183900, Zm00036ab193660, Zm00036ab239450, Zm00036ab307820, Zm00036ab389090, Zm00036ab399940, Zm00036ab414870
